Protein export - Vreelandella titanicae
KEGG pathway htt03060
Organism: Vreelandella titanicae (Prokaryotes > Bacteria > other Gammaproteobacteria > Vreelandella)
The steps and any description are KEGG's general ones. This genome's genes are matched to them by orthology.
Only part of this genome's gene assignments is listed here.
Class: Genetic Information Processing > Folding, sorting and degradation

Genes
ffs (HZS52_18195): signal recognition particle 4.5S RNA [K01983]
secA (HZS52_19100): preprotein translocase subunit SecA [K03070; EC 7.4.2.8]
secB (HZS52_04205): preprotein translocase subunit SecB [K03071]
secD (HZS52_00740): preprotein translocase subunit SecD [K03072]
secE (HZS52_03505): preprotein translocase subunit SecE [K03073]
secF (HZS52_00745): preprotein translocase subunit SecF [K03074]
secG (HZS52_02520): preprotein translocase subunit SecG [K03075]
secY (HZS52_03335): preprotein translocase subunit SecY [K03076]
lepB (HZS52_18780): signal peptidase I [K03100; EC 3.4.21.89]
lspA (HZS52_01790): signal peptidase II [K03101; EC 3.4.23.36]
HZS52_01860: signal peptidase II [K03101; EC 3.4.23.36]
HZS52_09430: lipoprotein signal peptidase [K03101; EC 3.4.23.36]
ffh (HZS52_01685): signal recognition particle protein [K03106; EC 3.6.5.4]
ftsY (HZS52_01570): fused signal recognition particle receptor [K03110]
tatA (HZS52_10145): sec-independent protein translocase protein TatA [K03116]
tatB (HZS52_10140): sec-independent protein translocase protein TatB [K03117]
tatC (HZS52_10135): sec-independent protein translocase protein TatC [K03118]
yajC (HZS52_00735): preprotein translocase subunit YajC [K03210]
yidC (HZS52_04385): YidC/Oxa1 family membrane protein insertase [K03217]
